# Photosynthesis > photorespiration > phosphoglycolate phosphatase

Organism: Carica papaya
Source: MapMan bin assignment (PLAZA 5.0)

Genes assigned to this bin (2):
- Cpa.g.sc27.211
- Cpa.g.sc88.41

Identifier: 1.3.1
Parent bin: Photosynthesis > photorespiration
